Thiazole Biosynthesis I (SMP0468988)

Organism: Escherichia coli (strain B / BL21-DE3)
Category: Metabolite Pathway / Metabolic
Propagated by homology from SMP0002055

Description:
This pathway demonstrate the biosynthesis of thiazole moiety in E.coli K-12 strain and Salmonella enterica serovar Typhimurium. L-Tyrosine is generated from tyrosine biosynthesis. With S-Adenosylmethionine and NADPH, L-Tyrosine can be catalyzed into four different small molecules: 4-methylcatechol, dehydroglycine, 5'-deoxyadenosine and L-methionine as well as NADP by dehydroglycine synthase (encoded by thiH gene). Meanwhile, 1-deoxyxylulose-5-phosphate synthase (encoded by dxs gene) catalyzes pyruvic acid and D-Glyceraldehyde 3-phosphate into 1-Deoxy-D-xylulose 5-phosphate. The final reaction of the pathway is facilitated by thiazole synthase (encoded by thiG and thiH), which require a thiocarboxy-[ThiS-Protein], 1-deoxy-D-xylulose 5-phosphate and 2-iminoacetate to form 2-((2R,5Z)-2-Carboxy-4-methylthiazol-5(2H)-ylidene)ethyl phosphate for Thiamin Diphosphate Biosynthesis, as well as a ThiS sulfur-carrier protein and water.

Reactions among these elements:
1. 1-Deoxy-D-xylulose 5-phosphate + Dehydroglycine + a thiocarboxy-[ThiS-Protein] => 2-((2R,5Z)-2-Carboxy-4-methylthiazol-5(2H)-ylidene)ethyl phosphate + a ThiS sulfur-carrier protein + 2 Water; catalysed by thiazole synthase

Proteins:
GTP 3',8-cyclase; Transketolase; Thiazole synthase

Genes in the diagram:
moaA, ECBD_0803

Compounds and other labels in the diagram:
1-Deoxy-D-xylulose 5-phosphate; 2-((2R,5Z)-2-Carboxy-4-methylthiazol-5(2H)-ylidene)ethyl phosphate; 4-Methylcatechol; 5'-Deoxyadenosine; a thiocarboxy-[ThiS-Protein]; a ThiS sulfur-carrier protein; Carbon dioxide; D-Glyceraldehyde 3-phosphate; Dehydroglycine; Hydrogen Ion; L-Methionine; L-Tyrosine; NADP; NADPH; Pyruvic acid; S-Adenosylmethionine; Thiamine pyrophosphate; Water